One subsystem of EMBL GEMs Corynebacterium genitalium ATCC 33030, a genome-scale metabolic model of Corynebacterium genitalium ATCC 33030: 5 reactions and 6 genes.
The model file names no subsystems; reactions are grouped by the subsystem or pathway that their identifiers have in BiGG, VMH, KEGG or MetaCyc, so a group may be only a fragment of its pathway.

reaction | equation | compartment | EC | gene rule | PMID
Isocitrate lyase | Isocitrate → Glyoxylate + Succinate | cytosol | 4.1.3.1 | WP_005287840.1 | -
Malate synthase | Acetyl-CoA + Glyoxylate + H2O → CoA + H+ + L-Malate | cytosol | 2.3.3.9 | WP_005287843.1 | -
Inorganic diphosphatase | H2O + Diphosphate → H+ + 2 Phosphate | cytosol | 3.6.1.1 | WP_005289368.1 or WP_005289377.1 or WP_040423486.1 | -
Inorganic triphosphatase | H2O + Inorganic triphosphate → H+ + Phosphate + Diphosphate | cytosol | 3.6.1.25 | WP_005289377.1 | -
Phosphoenolpyruvate carboxykinase | ATP + Oxaloacetate → ADP + CO2 + Phosphoenolpyruvate | cytosol | 4.1.1.49 | WP_005288128.1 | -

Genes: WP_005287840.1, WP_005287843.1, WP_005289368.1, WP_005289377.1, WP_040423486.1, WP_005288128.1

Subsystem: Anaplerotic Reactions